Lin28b
Organism: Mus musculus (translated from human by orthology)
Identifier: Q45KJ6
Protein name: Protein lin-28 homolog B

Regulation collected from pathway and interaction resources:
Trim71 (E3 ubiquitin-protein ligase TRIM71) inhibits Lin28b [HINT, SIGNOR; PMID 24602972, 33961781]
Prkcb (Protein kinase C beta type) acts on Lin28b [PhosphoSite, REACH, Sparser; PMID 33107691]
Signalling regulators without a cited paper, each activates Lin28b: Max, Myc [Wang]
Dach1 (Dachshund homolog 1) induces transcription of Lin28b [NTNU.Curated; PMID 20937839]
Tbp (TATA-box-binding protein) induces transcription of Lin28b [ExTRI, ReMap, SIGNOR, TRRUST, DoRothEA confidence A; PMID 23494474]